Methylglyoxal Metabolism in Methyloferula stellata AR4 AR4T
Subsystem of EMBL GEMs Methyloferula stellata AR4 AR4T, a genome-scale metabolic model of Methyloferula stellata AR4 AR4T. It holds 4 reactions and 4 genes.
The model file names no subsystems; reactions are grouped by the subsystem or pathway that their identifiers have in BiGG, VMH, KEGG or MetaCyc, so a group may be only a fragment of its pathway.

1. Methylglyoxal synthase (MGSA), EC 4.2.3.3
   Dihydroxyacetone phosphate → Methylglyoxal + Phosphate  (cytosol)
   Genes: none (spontaneous)

2. Aldose reductase (methylglyoxal) (ALR2), EC 1.1.1.-
   H+ + Methylglyoxal + NADPH → Acetol + NADP+  (cytosol)
   Genes: WP_020175830.1

3. Lactoylglutathione lyase (LGTHL), EC 4.4.1.5
   Reduced glutathione + Methylglyoxal → (R)-S-Lactoylglutathione  (cytosol)
   Genes: WP_020176419.1

4. Hydroxyacylglutathione hydrolase (GLYOX), EC 3.1.2.6
   H2O + (R)-S-Lactoylglutathione → Reduced glutathione + H+ + D-Lactate  (cytosol)
   Genes: WP_020175071.1 or WP_020176493.1

Genes: WP_020175830.1, WP_020175071.1, WP_020176493.1, WP_020176419.1